Chorismate biosynthesis in Spongiivirga citrea

Class: Metabolic intermediate biosynthesis. Proteins placed by automatic annotation (unreviewed entries).

Sub-pathway: chorismate from D-erythrose 4-phosphate and phosphoenolpyruvate
Step 3 of 7: 3-dehydroquinate dehydratase (EC 4.2.1.10). Genes: aroQ (GWK10_00635, A0A6M0CD39)
  3-dehydroquinate = 3-dehydroshikimate + H2O [RHEA:21096]
Step 5 of 7: shikimate kinase (EC 2.7.1.71). Genes: aroK (GWK10_01245, A0A6M0CG10)
  shikimate + ATP = 3-phosphoshikimate + ADP + H(+) [RHEA:13121]
Step 6 of 7: 3-phosphoshikimate 1-carboxyvinyltransferase (EC 2.5.1.19). Genes: aroA (GWK10_16440, A0A6M0CSB9)
  3-phosphoshikimate + phosphoenolpyruvate = 5-O-(1-carboxyvinyl)-3-phosphoshikimate + phosphate [RHEA:21256]
Step 7 of 7: chorismate synthase (EC 4.2.3.5). Genes: aroC (GWK10_04825, A0A6M0CFF9)
  5-O-(1-carboxyvinyl)-3-phosphoshikimate = chorismate + phosphate [RHEA:21020]
